AMP biosynthesis via de novo pathway in Sphingomonas lacunae

Class: Purine metabolism. Proteins placed by automatic annotation (unreviewed entries).

Sub-pathway: AMP from IMP
Step 1 of 2: adenylosuccinate synthase (EC 6.3.4.4). Genes: purA (GV829_06260, A0A6M4ASQ3)
  IMP + L-aspartate + GTP = N(6)-(1,2-dicarboxyethyl)-AMP + GDP + phosphate + 2 H(+) [RHEA:15753]
Step 2 of 2: adenylosuccinate lyase (EC 4.3.2.2). Genes: GV829_10670 (A0A6M4AUP0)
  (2S)-2-[5-amino-1-(5-phospho-beta-D-ribosyl)imidazole-4-carboxamido]succinate = 5-amino-1-(5-phospho-beta-D-ribosyl)imidazole-4-carboxamide + fumarate [RHEA:23920]
  N(6)-(1,2-dicarboxyethyl)-AMP = fumarate + AMP [RHEA:16853]
